One subsystem of AGORA2 Citrobacter youngae ATCC 29220, a genome-scale metabolic model of Citrobacter youngae ATCC 29220, version 2.01: 1080 reactions (part 4 of 6).

- Glycyl-L-glutamine [extracellular space] <=> Glycyl-L-glutamine [periplasm]. Glycyl-L-glutamine diffusion extracellular to periplasm, no gene assigned.
- ATP [cytosol] + Glycyl-L-glutamine [periplasm] + H2O [cytosol] => ADP [cytosol] + Glycyl-L-glutamine [cytosol] + H+ [cytosol] + phosphate [cytosol]. Glycyl-L-glutamine transport via ABC system, periplasmatic, no gene assigned.
- Glycyl-L-glutamate [extracellular space] <=> Glycyl-L-glutamate [periplasm]. Glycyl-L-glutamate diffusion extracellular to periplasm, no gene assigned.
- ATP [cytosol] + Glycyl-L-glutamate [periplasm] + H2O [cytosol] => ADP [cytosol] + Glycyl-L-glutamate [cytosol] + H+ [cytosol] + phosphate [cytosol]. Glycyl-L-glutamate transport via ABC system, periplasmatic, no gene assigned.
- Glycylleucine [extracellular space] <=> Glycylleucine [periplasm]. Glycylleucine diffusion extracellular to periplasm, no gene assigned.
- Glycylleucine [periplasm] + H+ [periplasm] => Glycylleucine [cytosol] + H+ [cytosol]. Transport of Glycylleucine by the Apical Pept1 Amino Acid Transporters, periplasmatic, no gene assigned.
- Glycyl-L-methionine [extracellular space] <=> Glycyl-L-methionine [periplasm]. Glycyl-L-methionine diffusion extracellular to periplasm, no gene assigned.
- ATP [cytosol] + Glycyl-L-methionine [periplasm] + H2O [cytosol] => ADP [cytosol] + Glycyl-L-methionine [cytosol] + H+ [cytosol] + phosphate [cytosol]. Glycyl-L-methionine transport via ABC system, periplasmatic, no gene assigned.
- Glycylphenylalanine [extracellular space] <=> Glycylphenylalanine [periplasm]. Glycylphenylalanine diffusion extracellular to periplasm, no gene assigned.
- ATP [cytosol] + Glycylphenylalanine [periplasm] + H2O [cytosol] => ADP [cytosol] + Glycylphenylalanine [cytosol] + H+ [cytosol] + phosphate [cytosol]. Glycyl-L-phenylalanine transport via ABC system, periplasmatic, no gene assigned.
- Glycylproline [extracellular space] <=> Glycylproline [periplasm]. Glycylproline diffusion extracellular to periplasm, no gene assigned.
- ATP [cytosol] + Glycylproline [periplasm] + H2O [cytosol] => ADP [cytosol] + Glycylproline [cytosol] + H+ [cytosol] + phosphate [cytosol]. Glycyl-L-proline transport via ABC system, periplasmatic, no gene assigned.
- Glycyl-L-tyrosine [extracellular space] <=> Glycyl-L-tyrosine [periplasm]. Glycyl-L-tyrosine diffusion extracellular to periplasm, no gene assigned.
- ATP [cytosol] + Glycyl-L-tyrosine [periplasm] + H2O [cytosol] => ADP [cytosol] + Glycyl-L-tyrosine [cytosol] + H+ [cytosol] + phosphate [cytosol]. Glycyl-L-tyrosine transport via ABC system, periplasmatic, no gene assigned.
- Glycine [extracellular space] <=> Glycine [periplasm]. Glycine diffusion extracellular to periplasm, no gene assigned.
- Glycine [periplasm] + H+ [periplasm] <=> Glycine [cytosol] + H+ [cytosol]. Glycine Reversible Transport via Proton Symport, periplasmatic, no gene assigned.
- Gemfibrozil 1-O-Beta-Glucuronide [extracellular space] <=> Gemfibrozil 1-O-Beta-Glucuronide [periplasm]. Gemfibrozil 1-O-Beta-Glucuronide diffusion extracellular to periplasm, no gene assigned.
- Gemfibrozil 1-O-Beta-Glucuronide [periplasm] + H+ [periplasm] => Gemfibrozil 1-O-Beta-Glucuronide [cytosol] + H+ [cytosol]. Glucuronate transport in via proton symport Gemfibrozil 1-O-Beta-Glucuronide, periplasmatic, no gene assigned.
- M3 Glucuronide [extracellular space] <=> M3 Glucuronide [periplasm]. M3 Glucuronide diffusion extracellular to periplasm, no gene assigned.
- M3 Glucuronide [periplasm] + H+ [periplasm] => M3 Glucuronide [cytosol] + H+ [cytosol]. Glucuronate transport in via proton symport M3 Glucuronide, periplasmatic, no gene assigned.
- Gemfibrozil M3 (Benzoic Acid Metabolite) [cytosol] => Gemfibrozil M3 (Benzoic Acid Metabolite) [periplasm]. beta-glucuronidase reaction product export Gemfibrozil M3 (Benzoic Acid Metabolite), periplasmatic, no gene assigned.
- Gemfibrozil M3 (Benzoic Acid Metabolite) [extracellular space] <=> Gemfibrozil M3 (Benzoic Acid Metabolite) [periplasm]. Gemfibrozil M3 (Benzoic Acid Metabolite) diffusion extracellular to periplasm, no gene assigned.
- M2 Glucuronide [extracellular space] <=> M2 Glucuronide [periplasm]. M2 Glucuronide diffusion extracellular to periplasm, no gene assigned.
- M2 Glucuronide [periplasm] + H+ [periplasm] => M2 Glucuronide [cytosol] + H+ [cytosol]. Glucuronate transport in via proton symport M2 Glucuronide, periplasmatic, no gene assigned.
- Gemfibrozil M2 (Benzyl Alcohol Metabolite) [cytosol] => Gemfibrozil M2 (Benzyl Alcohol Metabolite) [periplasm]. beta-glucuronidase reaction product export Gemfibrozil M2 (Benzyl Alcohol Metabolite), periplasmatic, no gene assigned.
- Gemfibrozil M2 (Benzyl Alcohol Metabolite) [extracellular space] <=> Gemfibrozil M2 (Benzyl Alcohol Metabolite) [periplasm]. Gemfibrozil M2 (Benzyl Alcohol Metabolite) diffusion extracellular to periplasm, no gene assigned.
- M1 Glucuronide [extracellular space] <=> M1 Glucuronide [periplasm]. M1 Glucuronide diffusion extracellular to periplasm, no gene assigned.
- M1 Glucuronide [periplasm] + H+ [periplasm] => M1 Glucuronide [cytosol] + H+ [cytosol]. Glucuronate transport in via proton symport M1 Glucuronide, periplasmatic, no gene assigned.
- Gemfibrozil M1 (4-Ring Hydroxylated Metabolite) [cytosol] => Gemfibrozil M1 (4-Ring Hydroxylated Metabolite) [periplasm]. beta-glucuronidase reaction product export Gemfibrozil M1 (4-Ring Hydroxylated Metabolite), periplasmatic, no gene assigned.
- Gemfibrozil M1 (4-Ring Hydroxylated Metabolite) [extracellular space] <=> Gemfibrozil M1 (4-Ring Hydroxylated Metabolite) [periplasm]. Gemfibrozil M1 (4-Ring Hydroxylated Metabolite) diffusion extracellular to periplasm, no gene assigned.
- Gemfibrozil [cytosol] => Gemfibrozil [periplasm]. beta-glucuronidase reaction product export Gemfibrozil, periplasmatic, no gene assigned.
- Gemfibrozil [extracellular space] <=> Gemfibrozil [periplasm]. Gemfibrozil diffusion extracellular to periplasm, no gene assigned.
- Guanosine [extracellular space] <=> Guanosine [periplasm]. Guanosine diffusion extracellular to periplasm, no gene assigned.
- Guanosine [periplasm] + H+ [periplasm] <=> Guanosine [cytosol] + H+ [cytosol]. Guanosine Transport in via Proton Symport Reversible, periplasmatic, no gene assigned.
- glucuronide-thiomethyl-acetaminophen conjugate [extracellular space] <=> glucuronide-thiomethyl-acetaminophen conjugate [periplasm]. glucuronide-thiomethyl-acetaminophen conjugate diffusion extracellular to periplasm, no gene assigned.
- glucuronide-thiomethyl-acetaminophen conjugate [periplasm] + H+ [periplasm] => glucuronide-thiomethyl-acetaminophen conjugate [cytosol] + H+ [cytosol]. Glucuronate transport in via proton symport glucuronide-thiomethyl-acetaminophen conjugate, periplasmatic, no gene assigned.
- H2O [extracellular space] <=> H2O [periplasm]. Water diffusion extracellular to periplasm, no gene assigned.
- H2O [periplasm] <=> H2O [cytosol]. H2O Transport via Diffusion, periplasmatic, no gene assigned.
- Hydrogen sulfide [extracellular space] <=> Hydrogen sulfide [periplasm]. Hydrogen sulfide diffusion extracellular to periplasm, no gene assigned.
- Hexadecanoate (n-C16:0) [extracellular space] <=> Hexadecanoate (n-C16:0) [periplasm]. Hexadecanoate (n-C16:0) diffusion extracellular to periplasm, no gene assigned.
- H+ [periplasm] + Hexadecanoate (n-C16:0) [periplasm] => H+ [cytosol] + Hexadecanoate (n-C16:0) [cytosol]. Hexadecanoate transport via proton symport, periplasmatic, no gene assigned.
- hexanesulfonate [extracellular space] <=> hexanesulfonate [periplasm]. hexanesulfonate diffusion extracellular to periplasm, no gene assigned.
- ATP [cytosol] + H2O [cytosol] + hexanesulfonate [periplasm] => ADP [cytosol] + H+ [cytosol] + hexanesulfonate [cytosol] + phosphate [cytosol]. hexanesulfonate transport via ABC system, periplasmatic, no gene assigned.
- ATP [cytosol] + H2O [cytosol] + Hg2+ [cytosol] => ADP [cytosol] + H+ [cytosol] + Hg2+ [periplasm] + phosphate [cytosol]. Mercury (Hg+2) ABC transporter, periplasmatic, no gene assigned.
- Hg2+ [extracellular space] <=> Hg2+ [periplasm]. Hg2+ diffusion extracellular to periplasm, no gene assigned.
- L-histidine [extracellular space] <=> L-histidine [periplasm]. L-histidine diffusion extracellular to periplasm, no gene assigned.
- L-histidine [cytosol] <=> L-histidine [periplasm]. Transport of L-Histidine by Y+ Transporter, periplasmatic, no gene assigned.
- ATP [cytosol] + H2O [cytosol] + L-histidine [periplasm] => ADP [cytosol] + H+ [cytosol] + L-histidine [cytosol] + phosphate [cytosol]. L-histidine transport via ABC system, periplasmatic (EC 3.6.3.21), no gene assigned.
- Hesperetin 3,7-Diglucuronide [extracellular space] <=> Hesperetin 3,7-Diglucuronide [periplasm]. Hesperetin 3,7-Diglucuronide diffusion extracellular to periplasm, no gene assigned.
- H+ [periplasm] + Hesperetin 3,7-Diglucuronide [periplasm] => H+ [cytosol] + Hesperetin 3,7-Diglucuronide [cytosol]. Glucuronate transport in via proton symport Hesperetin 3 7-Diglucuronide, periplasmatic, no gene assigned.
- Hesperetin 3-O-Glucuronide 7-Sulfate [extracellular space] <=> Hesperetin 3-O-Glucuronide 7-Sulfate [periplasm]. Hesperetin 3-O-Glucuronide 7-Sulfate diffusion extracellular to periplasm, no gene assigned.
- H+ [periplasm] + Hesperetin 3-O-Glucuronide 7-Sulfate [periplasm] => H+ [cytosol] + Hesperetin 3-O-Glucuronide 7-Sulfate [cytosol]. Glucuronate transport in via proton symport Hesperetin 3-O-Glucuronide 7-Sulfate, periplasmatic, no gene assigned.
- Hesperetin 3-O-Glucuronide (Aglycone Of Hesperidin) [extracellular space] <=> Hesperetin 3-O-Glucuronide (Aglycone Of Hesperidin) [periplasm]. Hesperetin 3-O-Glucuronide (Aglycone Of Hesperidin) diffusion extracellular to periplasm, no gene assigned.
- H+ [periplasm] + Hesperetin 3-O-Glucuronide (Aglycone Of Hesperidin) [periplasm] => H+ [cytosol] + Hesperetin 3-O-Glucuronide (Aglycone Of Hesperidin) [cytosol]. Glucuronate transport in via proton symport Hesperetin 3-O-Glucuronide (Aglycone Of Hesperidin), periplasmatic, no gene assigned.
- Hesperetin 3-O-Glucuronide (Aglycone Of Hesperidin) [cytosol] => Hesperetin 3-O-Glucuronide (Aglycone Of Hesperidin) [periplasm]. beta-glucuronidase reaction product export Hesperetin 3-O-Glucuronide (Aglycone Of Hesperidin), periplasmatic, no gene assigned.
- Hesperetin 3-O-Sulfate [cytosol] => Hesperetin 3-O-Sulfate [periplasm]. beta-glucuronidase reaction product export Hesperetin 3-O-Sulfate, periplasmatic, no gene assigned.
- Hesperetin 3-O-Sulfate [extracellular space] <=> Hesperetin 3-O-Sulfate [periplasm]. Hesperetin 3-O-Sulfate diffusion extracellular to periplasm, no gene assigned.
- Hesperetin 7-O-Glucuronide 3-Sulfate [extracellular space] <=> Hesperetin 7-O-Glucuronide 3-Sulfate [periplasm]. Hesperetin 7-O-Glucuronide 3-Sulfate diffusion extracellular to periplasm, no gene assigned.
- H+ [periplasm] + Hesperetin 7-O-Glucuronide 3-Sulfate [periplasm] => H+ [cytosol] + Hesperetin 7-O-Glucuronide 3-Sulfate [cytosol]. Glucuronate transport in via proton symport Hesperetin 7-O-Glucuronide 3-Sulfate, periplasmatic, no gene assigned.
- Hesperetin 7-O-Glucuronide (Aglycone Of Hesperidin) [extracellular space] <=> Hesperetin 7-O-Glucuronide (Aglycone Of Hesperidin) [periplasm]. Hesperetin 7-O-Glucuronide (Aglycone Of Hesperidin) diffusion extracellular to periplasm, no gene assigned.
- H+ [periplasm] + Hesperetin 7-O-Glucuronide (Aglycone Of Hesperidin) [periplasm] => H+ [cytosol] + Hesperetin 7-O-Glucuronide (Aglycone Of Hesperidin) [cytosol]. Glucuronate transport in via proton symport Hesperetin 7-O-Glucuronide (Aglycone Of Hesperidin), periplasmatic, no gene assigned.
- Hesperetin 7-O-Glucuronide (Aglycone Of Hesperidin) [cytosol] => Hesperetin 7-O-Glucuronide (Aglycone Of Hesperidin) [periplasm]. beta-glucuronidase reaction product export Hesperetin 7-O-Glucuronide (Aglycone Of Hesperidin), periplasmatic, no gene assigned.
- Hesperetin 7-O-Sulfate [cytosol] => Hesperetin 7-O-Sulfate [periplasm]. beta-glucuronidase reaction product export Hesperetin 7-O-Sulfate, periplasmatic, no gene assigned.
- Hesperetin 7-O-Sulfate [extracellular space] <=> Hesperetin 7-O-Sulfate [periplasm]. Hesperetin 7-O-Sulfate diffusion extracellular to periplasm, no gene assigned.
- Hesperetin [cytosol] => Hesperetin [periplasm]. beta-glucuronidase reaction product export Hesperetin, periplasmatic, no gene assigned.
- Hesperetin [extracellular space] <=> Hesperetin [periplasm]. Hesperetin diffusion extracellular to periplasm, no gene assigned.
- Hypoxanthine [extracellular space] <=> Hypoxanthine [periplasm]. Hypoxanthine diffusion extracellular to periplasm, no gene assigned.
- Hypoxanthine [periplasm] => Hypoxanthine [cytosol]. Hypoxanthine transport irreversible, periplasmatic, no gene assigned.
- H+ [extracellular space] <=> H+ [periplasm]. proton diffusion extracellular to periplasm, no gene assigned.
- ibuprofen acyl glucuronide [extracellular space] <=> ibuprofen acyl glucuronide [periplasm]. ibuprofen acyl glucuronide diffusion extracellular to periplasm, no gene assigned.
- H+ [periplasm] + ibuprofen acyl glucuronide [periplasm] => H+ [cytosol] + ibuprofen acyl glucuronide [cytosol]. Glucuronate transport in via proton symport ibuprofen acyl glucuronide, periplasmatic, no gene assigned.
- ibuprofen-S [cytosol] => ibuprofen-S [periplasm]. beta-glucuronidase reaction product export ibuprofen-S, periplasmatic, no gene assigned.
- ibuprofen-S [extracellular space] <=> ibuprofen-S [periplasm]. ibuprofen-S diffusion extracellular to periplasm, no gene assigned.
- L-Idonate [extracellular space] <=> L-Idonate [periplasm]. L-Idonate diffusion extracellular to periplasm, no gene assigned.
- H+ [periplasm] + L-Idonate [periplasm] <=> H+ [cytosol] + L-Idonate [cytosol]. L-idonate transport via proton symport, reversible, periplasmatic (EC 3.6.3), no gene assigned.
- L-isoleucine [extracellular space] <=> L-isoleucine [periplasm]. L-isoleucine diffusion extracellular to periplasm, no gene assigned.
- ATP [cytosol] + H2O [cytosol] + L-isoleucine [periplasm] => ADP [cytosol] + H+ [cytosol] + L-isoleucine [cytosol] + phosphate [cytosol]. L-isoleucine transport via ABC system, periplasmatic, no gene assigned.
- H+ [periplasm] + L-isoleucine [periplasm] <=> H+ [cytosol] + L-isoleucine [cytosol]. L-isoleucine reversible transport via proton symport, periplasmatic, no gene assigned.
- L-isoleucine [periplasm] + Sodium [periplasm] => L-isoleucine [cytosol] + Sodium [cytosol]. Transport of L-Isoleucine  via Sodium Symport, periplasmatic, no gene assigned.
- Indomethacin Glucuronide [extracellular space] <=> Indomethacin Glucuronide [periplasm]. Indomethacin Glucuronide diffusion extracellular to periplasm, no gene assigned.
- H+ [periplasm] + Indomethacin Glucuronide [periplasm] => H+ [cytosol] + Indomethacin Glucuronide [cytosol]. Glucuronate transport in via proton symport Indomethacin Glucuronide, periplasmatic, no gene assigned.
- Indomethacin [cytosol] => Indomethacin [periplasm]. beta-glucuronidase reaction product export Indomethacin, periplasmatic, no gene assigned.
- Indomethacin [extracellular space] <=> Indomethacin [periplasm]. Indomethacin diffusion extracellular to periplasm, no gene assigned.
- Indole [extracellular space] <=> Indole [periplasm]. Indole diffusion extracellular to periplasm, no gene assigned.
- H+ [periplasm] + Indole [periplasm] <=> H+ [cytosol] + Indole [cytosol]. Indole transport via proton symport, reversible, periplasmatic, no gene assigned.
- Inosine [extracellular space] <=> Inosine [periplasm]. Inosine diffusion extracellular to periplasm, no gene assigned.
- H+ [periplasm] + Inosine [periplasm] <=> H+ [cytosol] + Inosine [cytosol]. Inosine Transport in via Proton Symport, Reversible, periplasmatic, no gene assigned.
- Indanyl Glucuronide M1 [extracellular space] <=> Indanyl Glucuronide M1 [periplasm]. Indanyl Glucuronide M1 diffusion extracellular to periplasm, no gene assigned.
- H+ [periplasm] + Indanyl Glucuronide M1 [periplasm] => H+ [cytosol] + Indanyl Glucuronide M1 [cytosol]. Glucuronate transport in via proton symport Indanyl Glucuronide M1, periplasmatic, no gene assigned.
- Indinavir [cytosol] => Indinavir [periplasm]. beta-glucuronidase reaction product export Indinavir, periplasmatic, no gene assigned.
- Indinavir [extracellular space] <=> Indinavir [periplasm]. Indinavir diffusion extracellular to periplasm, no gene assigned.
- Isethionic acid [extracellular space] <=> Isethionic acid [periplasm]. Isethionic acid diffusion extracellular to periplasm, no gene assigned.
- ATP [cytosol] + H2O [cytosol] + Isethionic acid [periplasm] => ADP [cytosol] + H+ [cytosol] + Isethionic acid [cytosol] + phosphate [cytosol]. isethionate transport via ABC system, periplasmatic, no gene assigned.
- Isoniazid [extracellular space] <=> Isoniazid [periplasm]. Isoniazid diffusion extracellular to periplasm, no gene assigned.
- Isoniazid [periplasm] <=> Isoniazid [cytosol]. Isoniazid permease, periplasmatic, no gene assigned.
- Isosorbide 5-Mononitrate 2-Beta-D-Glucuronide [extracellular space] <=> Isosorbide 5-Mononitrate 2-Beta-D-Glucuronide [periplasm]. Isosorbide 5-Mononitrate 2-Beta-D-Glucuronide diffusion extracellular to periplasm, no gene assigned.
- H+ [periplasm] + Isosorbide 5-Mononitrate 2-Beta-D-Glucuronide [periplasm] => H+ [cytosol] + Isosorbide 5-Mononitrate 2-Beta-D-Glucuronide [cytosol]. Glucuronate transport in via proton symport Isosorbide 5-Mononitrate 2-Beta-D-Glucuronide, periplasmatic, no gene assigned.
- Isosorbide 5-Mononitrate [cytosol] => Isosorbide 5-Mononitrate [periplasm]. beta-glucuronidase reaction product export Isosorbide 5-Mononitrate, periplasmatic, no gene assigned.
- Isosorbide 5-Mononitrate [extracellular space] <=> Isosorbide 5-Mononitrate [periplasm]. Isosorbide 5-Mononitrate  diffusion extracellular to periplasm, no gene assigned.
- Ketoprofen Glucuronide [extracellular space] <=> Ketoprofen Glucuronide [periplasm]. Ketoprofen Glucuronide diffusion extracellular to periplasm, no gene assigned.
- H+ [periplasm] + Ketoprofen Glucuronide [periplasm] => H+ [cytosol] + Ketoprofen Glucuronide [cytosol]. Glucuronate transport in via proton symport Ketoprofen Glucuronide, periplasmatic, no gene assigned.
- Ketoprofen (2-(3-Benzoylphenyl)Propionic Acid) [cytosol] => Ketoprofen (2-(3-Benzoylphenyl)Propionic Acid) [periplasm]. beta-glucuronidase reaction product export Ketoprofen (2-(3-Benzoylphenyl)Propionic Acid), periplasmatic, no gene assigned.
- Ketoprofen (2-(3-Benzoylphenyl)Propionic Acid) [extracellular space] <=> Ketoprofen (2-(3-Benzoylphenyl)Propionic Acid) [periplasm]. Ketoprofen (2-(3-Benzoylphenyl)Propionic Acid) diffusion extracellular to periplasm, no gene assigned.
- potassium [extracellular space] <=> potassium [periplasm]. potassium diffusion extracellular to periplasm, no gene assigned.
- potassium [periplasm] <=> potassium [cytosol]. potassium transport via uniport reversible (facilitated diffusion), periplasmatic, no gene assigned.
- H+ [periplasm] + potassium [cytosol] => H+ [cytosol] + potassium [periplasm]. potassium proton antiporter irreversible, periplasmatic, no gene assigned.
- Lactulose [extracellular space] <=> Lactulose [periplasm]. Lactulose diffusion extracellular to periplasm, no gene assigned.
- H+ [periplasm] + Lactulose [periplasm] <=> H+ [cytosol] + Lactulose [cytosol]. Lactulose transport via proton symport, periplasmatic, no gene assigned.
- D-lactate [extracellular space] <=> D-lactate [periplasm]. D-lactate diffusion extracellular to periplasm, no gene assigned.
- H+ [periplasm] + D-lactate [periplasm] <=> H+ [cytosol] + D-lactate [cytosol]. D-Lactate Transport via Proton Symport, periplasmatic, no gene assigned.
- L-lactate [extracellular space] <=> L-lactate [periplasm]. L-lactate diffusion extracellular to periplasm, no gene assigned.
- H+ [periplasm] + L-lactate [periplasm] <=> H+ [cytosol] + L-lactate [cytosol]. L-Lactate Reversible Transport via Proton Symport, periplasmatic, no gene assigned.
- Lactose [extracellular space] <=> Lactose [periplasm]. Lactose diffusion extracellular to periplasm, no gene assigned.
- H+ [periplasm] + Lactose [periplasm] <=> H+ [cytosol] + Lactose [cytosol]. Lactose transport via proton symport, periplasmatic, no gene assigned.
- L-cysteate(1-) [extracellular space] <=> L-cysteate(1-) [periplasm]. L-cysteate(1-) diffusion extracellular to periplasm, no gene assigned.
- L-cysteate(1-) [periplasm] + ATP [cytosol] + H2O [cytosol] => L-cysteate(1-) [cytosol] + ADP [cytosol] + H+ [cytosol] + phosphate [cytosol]. L-cysteate transport via ABC system, periplasmatic, no gene assigned.
- L-leucine [extracellular space] <=> L-leucine [periplasm]. L-leucine diffusion extracellular to periplasm, no gene assigned.
- ATP [cytosol] + H2O [cytosol] + L-leucine [periplasm] => ADP [cytosol] + H+ [cytosol] + L-leucine [cytosol] + phosphate [cytosol]. L-leucine transport via ABC system, periplasmatic, no gene assigned.
- H+ [periplasm] + L-leucine [periplasm] <=> H+ [cytosol] + L-leucine [cytosol]. L-leucine reversible transport via proton symport, periplasmatic, no gene assigned.
- L-leucine [periplasm] + Sodium [periplasm] => L-leucine [cytosol] + Sodium [cytosol]. Transport of L-Leucine via Sodium Symport, periplasmatic, no gene assigned.
- Losartan-E3174/ losartan-M6 [cytosol] => Losartan-E3174/ losartan-M6 [periplasm]. beta-glucuronidase reaction product export Losartan-E3174/ losartan-M6, periplasmatic, no gene assigned.
- Losartan-E3174/ losartan-M6 [extracellular space] <=> Losartan-E3174/ losartan-M6 [periplasm]. Losartan-E3174/ losartan-M6 diffusion extracellular to periplasm, no gene assigned.
- Losartan-N1-glucuronide [extracellular space] <=> Losartan-N1-glucuronide [periplasm]. Losartan-N1-glucuronide diffusion extracellular to periplasm, no gene assigned.
- H+ [periplasm] + Losartan-N1-glucuronide [periplasm] => H+ [cytosol] + Losartan-N1-glucuronide [cytosol]. Glucuronate transport in via proton symport Losartan-N1-glucuronide, periplasmatic, no gene assigned.
- Losartan-M4 (glucuronide derivative) [extracellular space] <=> Losartan-M4 (glucuronide derivative) [periplasm]. Losartan-M4 (glucuronide derivative) diffusion extracellular to periplasm, no gene assigned.
- H+ [periplasm] + Losartan-M4 (glucuronide derivative) [periplasm] => H+ [cytosol] + Losartan-M4 (glucuronide derivative) [cytosol]. Glucuronate transport in via proton symport Losartan-M4 (glucuronide derivative), periplasmatic, no gene assigned.
- Losartan-N2-glucuronide / Losartan-M7 [extracellular space] <=> Losartan-N2-glucuronide / Losartan-M7 [periplasm]. Losartan-N2-glucuronide / Losartan-M7 diffusion extracellular to periplasm, no gene assigned.
- H+ [periplasm] + Losartan-N2-glucuronide / Losartan-M7 [periplasm] => H+ [cytosol] + Losartan-N2-glucuronide / Losartan-M7 [cytosol]. Glucuronate transport in via proton symport Losartan-N2-glucuronide / Losartan-M7, periplasmatic, no gene assigned.
- Losartan [cytosol] => Losartan [periplasm]. beta-glucuronidase reaction product export Losartan, periplasmatic, no gene assigned.
- Losartan [extracellular space] <=> Losartan [periplasm]. Losartan diffusion extracellular to periplasm, no gene assigned.
- L-lysine [extracellular space] <=> L-lysine [periplasm]. L-lysine diffusion extracellular to periplasm, no gene assigned.
- H+ [periplasm] + L-lysine [cytosol] => H+ [cytosol] + L-lysine [periplasm]. L-lysine transport out via proton antiport (cytoplasm to extracellular), periplasmatic, no gene assigned.
- Maltohexaose [extracellular space] <=> Maltohexaose [periplasm]. Maltohexaose diffusion extracellular to periplasm, no gene assigned.
- ATP [cytosol] + H2O [cytosol] + Maltohexaose [periplasm] => ADP [cytosol] + H+ [cytosol] + Maltohexaose [cytosol] + phosphate [cytosol]. maltohexaose transport via ABC system, periplasmatic, no gene assigned.
- maltotriose [extracellular space] <=> maltotriose [periplasm]. maltotriose diffusion extracellular to periplasm, no gene assigned.
- ATP [cytosol] + H2O [cytosol] + maltotriose [periplasm] => ADP [cytosol] + H+ [cytosol] + maltotriose [cytosol] + phosphate [cytosol]. Maltotriose transport via ABC system, periplasmatic (EC 3.6.3), no gene assigned.
- Maltose [extracellular space] <=> Maltose [periplasm]. Maltose diffusion extracellular to periplasm, no gene assigned.
- ATP [cytosol] + H2O [cytosol] + Maltose [periplasm] => ADP [cytosol] + H+ [cytosol] + Maltose [cytosol] + phosphate [cytosol]. maltose transport via ABC system, periplasmatic (EC 3.6.3.19), no gene assigned.
- Maltose [periplasm] + Phosphoenolpyruvate [cytosol] => Maltose 6-phosphate [cytosol] + Pyruvate [cytosol]. maltose transport via PEP:Pyr PTS, periplasmatic, no gene assigned.
- L-malate [extracellular space] <=> L-malate [periplasm]. (S)-malate(2-) diffusion extracellular to periplasm, no gene assigned.
- L-malate [periplasm] + Sodium [periplasm] <=> L-malate [cytosol] + Sodium [cytosol]. na1[c]/malate symporter, periplasmatic, no gene assigned.
- H+ [periplasm] + L-malate [periplasm] => H+ [cytosol] + L-malate [cytosol]. L malate transport in via proton symport, periplasmatic, no gene assigned.
- D-Mannose 6-phosphate [extracellular space] <=> D-Mannose 6-phosphate [periplasm]. D-Mannose 6-phosphate diffusion extracellular to periplasm, no gene assigned.
- D-Mannose 6-phosphate [periplasm] + 2 phosphate [cytosol] => D-Mannose 6-phosphate [cytosol] + 2 phosphate [periplasm]. Mannose-6-phosphate transport via phosphate antiport, periplasmatic, no gene assigned.
- mannotriose (beta-1,4) [extracellular space] <=> mannotriose (beta-1,4) [periplasm]. mannotriose (beta-1,4) diffusion extracellular to periplasm, no gene assigned.
- ATP [cytosol] + H2O [cytosol] + mannotriose (beta-1,4) [periplasm] => ADP [cytosol] + H+ [cytosol] + mannotriose (beta-1,4) [cytosol] + phosphate [cytosol]. mannotriose transport via ABC transporter, periplasmatic, no gene assigned.
- D-Mannose [extracellular space] <=> D-Mannose [periplasm]. D-Mannose diffusion extracellular to periplasm, no gene assigned.
- ATP [cytosol] + H2O [cytosol] + D-Mannose [periplasm] => ADP [cytosol] + H+ [cytosol] + D-Mannose [cytosol] + phosphate [cytosol]. mannose transport via ABC transporter, periplasmatic, no gene assigned.
- D-Mannose [periplasm] + Phosphoenolpyruvate [cytosol] => D-Mannose 6-phosphate [cytosol] + Pyruvate [cytosol]. D-mannose transport via PEP:Pyr PTS, periplasmatic, no gene assigned.
- Midazolam-Glucuronide [extracellular space] <=> Midazolam-Glucuronide [periplasm]. Midazolam-Glucuronide diffusion extracellular to periplasm, no gene assigned.
- H+ [periplasm] + Midazolam-Glucuronide [periplasm] => H+ [cytosol] + Midazolam-Glucuronide [cytosol]. Glucuronate transport in via proton symport Midazolam-glucuronide, periplasmatic, no gene assigned.
- Midazolam Glucuronide [extracellular space] <=> Midazolam Glucuronide [periplasm]. Midazolam Glucuronide diffusion extracellular to periplasm, no gene assigned.
- H+ [periplasm] + Midazolam Glucuronide [periplasm] => H+ [cytosol] + Midazolam Glucuronide [cytosol]. Glucuronate transport in via proton symport Midazolam Glucuronide, periplasmatic, no gene assigned.
- Midazolam [cytosol] => Midazolam [periplasm]. beta-glucuronidase reaction product export Midazolam, periplasmatic, no gene assigned.
- Midazolam [extracellular space] <=> Midazolam [periplasm]. Midazolam diffusion extracellular to periplasm, no gene assigned.
- Melibiose [extracellular space] <=> Melibiose [periplasm]. Melibiose diffusion extracellular to periplasm, no gene assigned.
- H+ [periplasm] + Melibiose [periplasm] <=> H+ [cytosol] + Melibiose [cytosol]. Melibiose transport in via symport, reversible, periplasmatic, no gene assigned.
- methanol [extracellular space] <=> methanol [periplasm]. methanol diffusion extracellular to periplasm, no gene assigned.
- methanol [periplasm] <=> methanol [cytosol]. Methanol Diffusion, periplasmatic, no gene assigned.
- L-methionyl-L-alanine [extracellular space] <=> L-methionyl-L-alanine [periplasm]. L-methionyl-L-alanine diffusion extracellular to periplasm, no gene assigned.
- ATP [cytosol] + H2O [cytosol] + L-methionyl-L-alanine [periplasm] => ADP [cytosol] + H+ [cytosol] + L-methionyl-L-alanine [cytosol] + phosphate [cytosol]. L-methionyl-L-alanine transport via ABC system, periplasmatic, no gene assigned.
- L-methionine-R-sulfoxide [extracellular space] <=> L-methionine-R-sulfoxide [periplasm]. L-methionine-R-sulfoxide diffusion extracellular to periplasm, no gene assigned.
- ATP [cytosol] + H2O [cytosol] + L-methionine-R-sulfoxide [periplasm] => ADP [cytosol] + H+ [cytosol] + L-methionine-R-sulfoxide [cytosol] + phosphate [cytosol]. L-methionine R-oxide transport via ABC system, periplasmatic, no gene assigned.
- L-Methionine Sulfoxide [extracellular space] <=> L-Methionine Sulfoxide [periplasm]. L-Methionine Sulfoxide diffusion extracellular to periplasm, no gene assigned.
- ATP [cytosol] + H2O [cytosol] + L-Methionine Sulfoxide [periplasm] => ADP [cytosol] + H+ [cytosol] + L-Methionine Sulfoxide [cytosol] + phosphate [cytosol]. L-methionine S-oxide transport via ABC system, periplasmatic, no gene assigned.
- D-Methionine [extracellular space] <=> D-Methionine [periplasm]. D-Methionine diffusion extracellular to periplasm, no gene assigned.
- ATP [cytosol] + H2O [cytosol] + D-Methionine [periplasm] => ADP [cytosol] + H+ [cytosol] + D-Methionine [cytosol] + phosphate [cytosol]. D-methionine transport via ABC system, periplasmatic, no gene assigned.
- L-methionine [extracellular space] <=> L-methionine [periplasm]. L-methionine diffusion extracellular to periplasm, no gene assigned.
- ATP [cytosol] + H2O [cytosol] + L-methionine [periplasm] => ADP [cytosol] + H+ [cytosol] + L-methionine [cytosol] + phosphate [cytosol]. L-methionine transport via ABC system, periplasmatic, no gene assigned.
- magnesium [extracellular space] <=> magnesium [periplasm]. magnesium diffusion extracellular to periplasm, no gene assigned.
- ATP [cytosol] + H2O [cytosol] + magnesium [periplasm] => ADP [cytosol] + H+ [cytosol] + magnesium [cytosol] + phosphate [cytosol]. magnesium transport via ABC system, periplasmatic, no gene assigned.
- magnesium [cytosol] <=> magnesium [periplasm]. magnesium transport in/out via permease (no H+), periplasmatic, no gene assigned.
- Misonidazole Glucuronide [extracellular space] <=> Misonidazole Glucuronide [periplasm]. Misonidazole Glucuronide diffusion extracellular to periplasm, no gene assigned.
- H+ [periplasm] + Misonidazole Glucuronide [periplasm] => H+ [cytosol] + Misonidazole Glucuronide [cytosol]. Glucuronate transport in via proton symport Misonidazole Glucuronide, periplasmatic, no gene assigned.
- Misonidazole [cytosol] => Misonidazole [periplasm]. beta-glucuronidase reaction product export Misonidazole, periplasmatic, no gene assigned.
- Misonidazole [extracellular space] <=> Misonidazole [periplasm]. Misonidazole diffusion extracellular to periplasm, no gene assigned.
- Menaquinone 8 [cytosol] <=> Menaquinone 8 [periplasm]. Menaquinone Secretion/ Uptake (Menaquinone 8), periplasmatic, no gene assigned.
- Menaquinone 8 [extracellular space] <=> Menaquinone 8 [periplasm]. Menaquinone 8 diffusion extracellular to periplasm, no gene assigned.
- Mn2+ [extracellular space] <=> Mn2+ [periplasm]. Mn2+ diffusion extracellular to periplasm, no gene assigned.
- ATP [cytosol] + H2O [cytosol] + Mn2+ [periplasm] => ADP [cytosol] + H+ [cytosol] + Mn2+ [cytosol] + phosphate [cytosol]. manganese transport via ABC system, periplasmatic, no gene assigned.
- H+ [periplasm] + Mn2+ [periplasm] => H+ [cytosol] + Mn2+ [cytosol]. manganese transport in via proton symport, periplasmatic, no gene assigned.
- D-Mannitol [extracellular space] <=> D-Mannitol [periplasm]. D-Mannitol diffusion extracellular to periplasm, no gene assigned.
- D-Mannitol [periplasm] + Phosphoenolpyruvate [cytosol] => D-Mannitol 1-phosphate [cytosol] + Pyruvate [cytosol]. mannitol transport via PEP:Pyr PTS, periplasmatic, no gene assigned.

Subsystem: Transport, periplasmatic